Pathway: cAMP signaling pathway - Pteronotus mesoamericanus (Parnell's mustached bat)
KEGG pathway ppam04024
Organism: Pteronotus mesoamericanus (Parnell's mustached bat) (Eukaryotes > Animals > Mammals > Chiroptera)
Derived from the reference map by orthology, which does not show that the pathway is active here.
Class: Environmental Information Processing > Signal transduction

[Interactions and regulation (reference wiring, genes placed by orthology)]
  Key: -> activation, -| inhibition, => induced expression, =| repressed expression, --- binding, -+- dissociation, ..> indirect effect, -/- lost interaction, ... state change.
  Prostaglandin I2 -> ADRB1 group (ADRB1, ADRB2, DRD1, DRD5, ADORA2A, HTR4, HTR6, PTGER2, ADCYAP1R1, VIPR2, CRHR1, CRHR2, LHCGR, TSHR, MC2R, GLP1R, GPR119, FSHR, GIPR, NPR1)
  ADRB1 group -> GNAS/129070597 [GNAS]
  GNAS/129070597 [GNAS] -> ADCY1 group (ADCY1, ADCY2, ADCY3, ADCY4, ADCY5, ADCY6, ADCY7, ADCY8, ADCY9)
  ADCY1 group -> 3',5'-Cyclic AMP
  3',5'-Cyclic AMP -> HCN2/HCN4; CNGA1 group (CNGA1, CNGA2, CNGA3, CNGA4, CNGB1, CNGB3); RAPGEF3/RAPGEF4; PRKACA/PRKACB; POPDC1/POPDC2/POPDC3
  RAPGEF3/RAPGEF4 -> RRAS/RRAS2; MAPK9/MAPK8/MAPK10; RAP1A/RAP1B
  RRAS/RRAS2 -> PLD2/PLD1; PLCE1
  PLCE1 -> Diacylglycerol; D-myo-Inositol 1,4,5-trisphosphate
  PLD2/PLD1 -> Phosphatidate
  RAP1A/RAP1B -> PLCE1; TIAM1; VAV1/VAV3/VAV2; ARAP3; AFDN; PIK3CD group (PIK3CD, PIK3CA, PIK3CB, PIK3R3, PIK3R1, PIK3R2); BRAF; RAF1
  VAV1/VAV3/VAV2 -> RAC1 group (RAC1, RAC2, RAC3, 129078413 [RAC1])
  RAC1 group -> PAK1
  TIAM1 -> RAC1 group
  ARAP3 -| RHOA/129074464 [RHOA]/129085967 [RHOA]
  BRAF -> MAP2K1/MAP2K2 (phosphorylation)
  MAP2K1/MAP2K2 -> MAPK3/MAPK1 (phosphorylation)
  MAPK3/MAPK1 -> CREB1 group (CREB1, CREB3L4, CREB3L2, CREB3L3, CREB3, CREB3L1, CREB5) (phosphorylation)
  CREB1 group => BDNF; FOS; JUN
  RAF1 -> MAP2K1/MAP2K2 (phosphorylation)
  PIK3CD group -> AKT1/AKT3/AKT2 (indirect effect)
  PRKACA/PRKACB -> SOX9; ORAI1
  PRKACA/PRKACB -| BAD; RHOA/129074464 [RHOA]/129085967 [RHOA]; NFATC1; GLI3; RAF1 (phosphorylation)
  PRKACA/PRKACB -> PPP1R1B; the complex of EP300/CREBBP + CREB1 group; the complex of NFKB1/RELA + NFKBIA; PPARA; PLN; RYR2; GRIN1 group (GRIN1, GRIN2A, GRIN2B, GRIN2C, GRIN2D, GRIN3A, GRIN3B); GRIA1 group (GRIA1, GRIA2, GRIA3, GRIA4); CFTR; FXYD1; SLC9A1; ATP2B4 group (ATP2B4, ATP2B3, ATP2B1, ATP2B2); CACNA1C group (CACNA1C, CACNA1D, CACNA1F, CACNA1S); PDE3A group (PDE3A, PDE3B, PDE4A, PDE4B, PDE4D, PDE4C, PDE10A); LIPE; TNNI3 (phosphorylation)
  PPP1R1B -| PPP1CB/PPP1CA/PPP1CC
  PPP1CB/PPP1CA/PPP1CC -| CREB1 group
  GLI3 => GLI1; PTCH1; HHIP
  NFATC1 => F2R
  PPARA => ACOX3/ACOX1
  SOX9 => AMH
  RHOA/129074464 [RHOA]/129085967 [RHOA] -> ROCK1/ROCK2
  ROCK1/ROCK2 -| PPP1R12A (phosphorylation)
  PPP1R12A -| MYL9/129083566 [MYL9] (dephosphorylation)
  FXYD1 --- ATP1A1 group (ATP1A1, ATP1A3, ATP1B4, ATP1B2, ATP1B1, ATP1B3, FXYD2, 129062260 [ATP1A], 129062319 [ATP1A])
  POPDC1/POPDC2/POPDC3 --- KCNK2
  Oleoylethanolamide -> ADRB1 group
  L-Adrenaline -> ADRB1 group; ADRB2 group (ADRB2, HTR1B, HTR1E, HTR1D, HTR1A, HTR1F, CHRM1, CHRM2, DRD2, GABBR1, GABBR2, ADORA1, EDNRA, NPY1R, SSTR1, SSTR2, SSTR5, HCAR1, HCAR2, FFAR2, SUCNR1, PTGER3, OXTR, GHSR)
  ADRB2 group -> GNAI1/GNAI3/GNAI2
  GNAI1/GNAI3/GNAI2 -| ADCY1 group
  VIP -> ADRB1 group
  GCG -> ADRB1 group
  GPHA2/GPHB5 -> ADRB1 group
  L-Noradrenaline -> ADRB1 group; ADRB2 group
  CGA/TSHB -> ADRB1 group
  GIP -> ADRB1 group
  NPPA -> ADRB1 group
  CRH -> ADRB1 group
  CGA/FSHB -> ADRB1 group
  ADCYAP1 -> ADRB1 group
  POMC -> ADRB1 group
  CGA/129082926 [LHB] -> ADRB1 group
  Serotonin -> ADRB1 group; ADRB2 group
  HCO3- -> ADCY10/129067027 [ADCY10]
  ADCY10/129067027 [ADCY10] -> 3',5'-Cyclic AMP
  Calcium cation -> ADCY10/129067027 [ADCY10]
  Dopamine -> ADRB1 group; ADRB2 group
  3-Hydroxyoctanoate -> ADRB2 group
  4-Aminobutanoate -> ADRB2 group
  EDN1/EDN3 -> ADRB2 group
  (S)-Lactate -> ADRB2 group
  SST -> ADRB2 group
  Adenosine -> ADRB1 group; ADRB2 group
  Acetylcholine -> ADRB2 group
  (R)-3-Hydroxybutanoate -> ADRB2 group
  Succinate -> ADRB2 group
  Prostaglandin E2 -> ADRB1 group; ADRB2 group
  NPY -> ADRB2 group
  GHRL -> ADRB2 group
  OXT/129070516 [OXT] -> ADRB2 group
  Calcium cation -> CALML4 group (CALML4, CALM2, CALM1, CALML6, CALM3, CALML3, 129084580 [CALM], 129086576 [CALM])
  CALML4 group -> ADCY1 group
  CAMK2D group (CAMK2D, CAMK2A, CAMK2B, CAMK2G, CAMK4) -| ADCY1 group
  CAMK2D group -| PDE3A group (phosphorylation)
  NFKB1/RELA => AMH

[Genes]
  ACOX3 (129077504): peroxisomal acyl-coenzyme A oxidase 3 [K00232; EC 1.3.3.6]
  ACOX1 (129086569): peroxisomal acyl-coenzyme A oxidase 1 [K00232; EC 1.3.3.6]
  PIK3CD (129075675): phosphatidylinositol 4,5-bisphosphate 3-kinase catalytic subunit delta isoform isoform X1 [K00922; EC 2.7.1.153]
  PIK3CA (129076577): phosphatidylinositol 4,5-bisphosphate 3-kinase catalytic subunit alpha isoform [K00922; EC 2.7.1.153]
  PIK3CB (129088291): phosphatidylinositol 4,5-bisphosphate 3-kinase catalytic subunit beta isoform [K00922; EC 2.7.1.153]
  PLD2 (129072342): phospholipase D2 [K01115; EC 3.1.4.4]
  PLD1 (129076361): phospholipase D1 isoform X1 [K01115; EC 3.1.4.4]
  FXYD2 (129085923): sodium/potassium-transporting ATPase subunit gamma isoform X1 [K01538]
  129062260: sodium/potassium-transporting ATPase subunit alpha-2 isoform X1 [K01539; EC 7.2.2.13]
  129062319: sodium/potassium-transporting ATPase subunit alpha-4 isoform X1 [K01539; EC 7.2.2.13]
  ATP1A1 (129063843): sodium/potassium-transporting ATPase subunit alpha-1 [K01539; EC 7.2.2.13]
  ATP1A3 (129075409): sodium/potassium-transporting ATPase subunit alpha-3 [K01539; EC 7.2.2.13]
  ATP1B4 (129065423): protein ATP1B4 isoform X1 [K01540]
  ATP1B2 (129072291): sodium/potassium-transporting ATPase subunit beta-2 [K01540]
  ATP1B1 (129082056): sodium/potassium-transporting ATPase subunit beta-1 [K01540]
  ATP1B3 (129087864): sodium/potassium-transporting ATPase subunit beta-3 [K01540]
  BAD (129068612): bcl2-associated agonist of cell death [K02158]
  CALML4 (129063259): calmodulin-like protein 4 isoform X1 [K02183]
  CALM2 (129065634): calmodulin-2 [K02183]
  CALM1 (129065835): calmodulin-1 [K02183]
  CALML6 (129078752): calmodulin-like protein 6 [K02183]
  CALM3 (129082875): calmodulin-3 [K02183]
  129084580: calmodulin-like [K02183]
  129086576: calmodulin-alpha-like [K02183]
  CALML3 (129087301): calmodulin-like protein 3 [K02183]
  NFKB1 (129085322): nuclear factor NF-kappa-B p105 subunit isoform X1 [K02580]
  PIK3R3 (129069407): phosphatidylinositol 3-kinase regulatory subunit gamma isoform X1 [K02649]
  PIK3R1 (129074590): phosphatidylinositol 3-kinase regulatory subunit alpha isoform X1 [K02649]
  PIK3R2 (129074969): phosphatidylinositol 3-kinase regulatory subunit beta [K02649]
  F2R (129074626): proteinase-activated receptor 1 [K03914]
  CHRM1 (129068425): muscarinic acetylcholine receptor M1 [K04129]
  CHRM2 (129062841): muscarinic acetylcholine receptor M2 [K04130]
  ADRB1 (129077320): beta-1 adrenergic receptor [K04141]
  ADRB2 (129066563): beta-2 adrenergic receptor isoform X1 [K04142]
  DRD1 (129068177): D(1A) dopamine receptor [K04144]
  DRD2 (129086038): D(2) dopamine receptor [K04145]
  HTR1B (129067114): 5-hydroxytryptamine receptor 1B [K04153]
  HTR1E (129067134): 5-hydroxytryptamine receptor 1E [K04153]
  HTR1D (129068979): 5-hydroxytryptamine receptor 1D [K04153]
  HTR1A (129074421): 5-hydroxytryptamine receptor 1A [K04153]
  HTR1F (129080022): 5-hydroxytryptamine receptor 1F [K04153]
  HTR4 (129066765): 5-hydroxytryptamine receptor 4 [K04160]
  HTR6 (129068954): 5-hydroxytryptamine receptor 6 [K04162]
  EDNRA (129061953): endothelin-1 receptor [K04197]
  MC2R (129081756): adrenocorticotropic hormone receptor [K04200]
  NPY1R (129072472): neuropeptide Y receptor type 1 [K04204]
  SSTR1 (129076487): somatostatin receptor type 1 [K04217]
  SSTR2 (129070125): somatostatin receptor type 2 [K04218]
  SSTR5 (129083351): somatostatin receptor type 5 [K04221]
  OXTR (129087872): oxytocin receptor [K04229]
  FSHR (129072024): follicle-stimulating hormone receptor [K04247]
  LHCGR (129072025): LOW QUALITY PROTEIN: lutropin-choriogonadotropic hormone receptor [K04248]
  TSHR (129065722): thyrotropin receptor [K04249]
  PTGER2 (129065781): prostaglandin E2 receptor EP2 subtype [K04259]
  PTGER3 (129071404): prostaglandin E2 receptor EP3 subtype isoform X1 [K04260]
  ADORA1 (129072918): adenosine receptor A1 [K04265]
  ADORA2A (129086230): adenosine receptor A2a [K04266]
  GHSR (129073376): growth hormone secretagogue receptor type 1 [K04284]
  FFAR2 (129083085): free fatty acid receptor 2 [K04328]
  PRKACA (129061554): cAMP-dependent protein kinase catalytic subunit alpha [K04345; EC 2.7.11.11]
  PRKACB (129065641): cAMP-dependent protein kinase catalytic subunit beta isoform X1 [K04345; EC 2.7.11.11]
  RAPGEF4 (129061838): Rap guanine nucleotide exchange factor 4 [K04351]
  RAP1A (129063844): ras-related protein Rap-1A [K04353]
  BDNF (129080496): brain-derived neurotrophic factor [K04355]
  BRAF (129062984): serine/threonine-protein kinase B-raf isoform X1 [K04365; EC 2.7.11.1]
  RAF1 (129088423): RAF proto-oncogene serine/threonine-protein kinase isoform X1 [K04366; EC 2.7.11.1]
  MAP2K1 (129064157): dual specificity mitogen-activated protein kinase kinase 1 [K04368; EC 2.7.12.2]
  MAP2K2 (129078155): dual specificity mitogen-activated protein kinase kinase 2 [K04369; EC 2.7.12.2]
  MAPK3 (129078069): mitogen-activated protein kinase 3 [K04371; EC 2.7.11.24]
  MAPK1 (129086248): mitogen-activated protein kinase 1 [K04371; EC 2.7.11.24]
  FOS (129065732): protein c-Fos [K04379]
  RAC1 (129068140): ras-related C3 botulinum toxin substrate 1 isoform X1 [K04392]
  129078413: ras-related C3 botulinum toxin substrate 1-like [K04392]
  PAK1 (129072772): serine/threonine-protein kinase PAK 1 [K04409; EC 2.7.11.1]
  MAPK9 (129065007): mitogen-activated protein kinase 9 isoform X1 [K04440; EC 2.7.11.24]
  MAPK8 (129069687): mitogen-activated protein kinase 8 isoform X1 [K04440; EC 2.7.11.24]
  MAPK10 (129085376): mitogen-activated protein kinase 10 isoform X1 [K04440; EC 2.7.11.24]
  NFATC1 (129078786): nuclear factor of activated T-cells, cytoplasmic 1 isoform X1 [K04446]
  JUN (129070771): transcription factor Jun [K04448]
  AKT1 (129066231): RAC-alpha serine/threonine-protein kinase [K04456; EC 2.7.11.1]
  AKT3 (129073033): RAC-gamma serine/threonine-protein kinase [K04456; EC 2.7.11.1]
  AKT2 (129076641): RAC-beta serine/threonine-protein kinase [K04456; EC 2.7.11.1]
  EP300 (129077851): histone acetyltransferase p300 [K04498; EC 2.3.1.48]
  CREBBP (129083641): CREB-binding protein isoform X1 [K04498; EC 2.3.1.48]
  129074464: transforming protein RhoA-like isoform X1 [K04513]
  129085967: LOW QUALITY PROTEIN: transforming protein RhoA-like [K04513]
  RHOA (129087688): transforming protein RhoA [K04513]
  ROCK1 (129078629): rho-associated protein kinase 1 isoform X1 [K04514; EC 2.7.11.39]
  CAMK2D (129062638): calcium/calmodulin-dependent protein kinase type II subunit delta isoform X1 [K04515; EC 2.7.11.17]
  CAMK2A (129066548): calcium/calmodulin-dependent protein kinase type II subunit alpha isoform X1 [K04515; EC 2.7.11.17]
  CAMK2B (129068934): calcium/calmodulin-dependent protein kinase type II subunit beta isoform X1 [K04515; EC 2.7.11.17]
  CAMK2G (129069869): calcium/calmodulin-dependent protein kinase type II subunit gamma isoform X1 [K04515; EC 2.7.11.17]
  CRHR1 (129071522): corticotropin-releasing factor receptor 1 [K04578]
  CRHR2 (129068890): corticotropin-releasing factor receptor 2 isoform X1 [K04579]
  GIPR (129082753): gastric inhibitory polypeptide receptor [K04580]
  GLP1R (129067020): glucagon-like peptide 1 receptor [K04581]
  ADCYAP1R1 (129068835): pituitary adenylate cyclase-activating polypeptide type I receptor isoform X1 [K04587]
  VIPR2 (129071495): vasoactive intestinal polypeptide receptor 2 [K04590]
  GABBR1 (129067269): gamma-aminobutyric acid type B receptor subunit 1 isoform X1 [K04615]
  GABBR2 (129079399): gamma-aminobutyric acid type B receptor subunit 2 [K04615]
  GNAI1 (129063302): guanine nucleotide-binding protein G(i) subunit alpha-1 [K04630]
  GNAI3 (129063882): guanine nucleotide-binding protein G(i) subunit alpha-3 [K04630]
  GNAI2 (129087786): guanine nucleotide-binding protein G(i) subunit alpha-2 [K04630]
  GNAS (129070595): guanine nucleotide-binding protein G(s) subunit alpha isoforms XLas isoform X1 [K04632]
  129070597: neuroendocrine secretory protein 55-like [K04632]
  AMH (129081162): muellerian-inhibiting factor [K04665]
  NFKBIA (129082066): NF-kappa-B inhibitor alpha [K04734]
  RELA (129068571): transcription factor p65 [K04735]
  CACNA1C (129073529): voltage-dependent L-type calcium channel subunit alpha-1C [K04850]
  CACNA1D (129088299): voltage-dependent L-type calcium channel subunit alpha-1D isoform X1 [K04851]
  CACNA1F (129065030): LOW QUALITY PROTEIN: voltage-dependent L-type calcium channel subunit alpha-1F [K04853]
  CACNA1S (129072943): voltage-dependent L-type calcium channel subunit alpha-1S [K04857]
  KCNK2 (129081869): potassium channel subfamily K member 2 [K04913]
  CNGA1 (129077720): cyclic nucleotide gated channel alpha 1 [K04948]
  CNGA2 (129077429): cyclic nucleotide gated channel alpha 2 [K04949]
  CNGA3 (129080220): cyclic nucleotide gated channel alpha 3 [K04950]
  CNGA4 (129076535): cyclic nucleotide gated channel alpha 4 [K04951]
  CNGB1 (129075303): cyclic nucleotide gated channel beta 1 [K04952]
  CNGB3 (129088161): cyclic nucleotide gated channel beta 3 [K04953]
  HCN2 (129072525): LOW QUALITY PROTEIN: potassium/sodium hyperpolarization-activated cyclic nucleotide-gated channel 2 [K04955]
  HCN4 (129079092): hyperpolarization activated cyclic nucleotide-gated potassium channel 4 [K04957]
  RYR2 (129079449): ryanodine receptor 2 [K04962]
  CFTR (129063035): cystic fibrosis transmembrane conductance regulator [K05031; EC 5.6.1.6]
  GRIA1 (129066528): glutamate receptor 1 isoform X1 [K05197]
  GRIA2 (129072576): glutamate receptor 2 isoform X1 [K05198]
  GRIA3 (129073349): glutamate receptor 3 [K05199]
  GRIA4 (129086015): glutamate receptor 4 isoform X1 [K05200]
  GRIN1 (129079149): glutamate receptor ionotropic, NMDA 1 isoform X1 [K05208]
  GRIN2A (129083674): glutamate receptor ionotropic, NMDA 2A [K05209]
  GRIN2B (129085005): glutamate receptor ionotropic, NMDA 2B [K05210]
  GRIN2C (129086684): glutamate receptor ionotropic, NMDA 2C [K05211]
  GRIN2D (129082896): glutamate receptor ionotropic, NMDA 2D [K05212]
  GRIN3A (129079660): glutamate receptor ionotropic, NMDA 3A [K05213]
  GRIN3B (129080089): glutamate receptor ionotropic, NMDA 3B [K05214]
  EDN3 (129070583): endothelin-3 [K05227]
  POMC (129065100): pro-opiomelanocortin [K05228]
  NPY (129062970): neuropeptide Y [K05232]
  SST (129079976): somatostatin [K05237]
  OXT (129070515): oxytocin-neurophysin 1 [K05243]
  129070516: oxytocin-neurophysin 1 [K05243]
  FSHB (129080736): follitropin subunit beta [K05250]
  TSHB (129063692): thyrotropin subunit beta [K05251]
  GHRL (129087942): ghrelin [K05254]
  CRH (129084013): corticotropin-releasing hormone [K05256]
  GIP (129080123): gastric inhibitory polypeptide [K05258]
  GCG (129061679): pro-glucagon [K05259]
  ADCYAP1 (129078849): pituitary adenylate cyclase-activating polypeptide [K05262]
  VIP (129067253): vasoactive intestinal peptide [K05264]
  ABCC4 (129080934): ATP-binding cassette sub-family C member 4 isoform X1 [K05673]
  AFDN (129088138): afadin isoform X1 [K05702]
  VAV1 (129061383): proto-oncogene vav isoform X1 [K05730]
  VAV3 (129063824): guanine nucleotide exchange factor VAV3 [K05730]
  VAV2 (129079163): guanine nucleotide exchange factor VAV2 isoform X1 [K05730]
  TIAM1 (129074137): rho guanine nucleotide exchange factor TIAM1 [K05731]
  SLC9A1 (129069216): sodium/hydrogen exchanger 1 [K05742]
  DRD5 (129077684): D(1B) dopamine receptor [K05840]
  ATP2B4 (129062310): plasma membrane calcium-transporting ATPase 4 isoform X1 [K05850; EC 7.2.2.10]
  ATP2B3 (129074353): plasma membrane calcium-transporting ATPase 3 isoform X1 [K05850; EC 7.2.2.10]
  ATP2B1 (129075941): plasma membrane calcium-transporting ATPase 1 isoform X1 [K05850; EC 7.2.2.10]
  ATP2B2 (129088193): plasma membrane calcium-transporting ATPase 2 isoform X1 [K05850; EC 7.2.2.10]
  PLN (129067734): cardiac phospholamban [K05852]
  ATP2A3 (129072376): sarcoplasmic/endoplasmic reticulum calcium ATPase 3 isoform X1 [K05853; EC 7.2.2.10]
  ATP2A1 (129078083): sarcoplasmic/endoplasmic reticulum calcium ATPase 1 isoform X1 [K05853; EC 7.2.2.10]
  ATP2A2 (129087287): sarcoplasmic/endoplasmic reticulum calcium ATPase 2 [K05853; EC 7.2.2.10]
  PLCE1 (129070029): 1-phosphatidylinositol 4,5-bisphosphate phosphodiesterase epsilon-1 [K05860; EC 3.1.4.11]
  CAMK4 (129083913): calcium/calmodulin-dependent protein kinase type IV isoform X1 [K05869; EC 2.7.11.17]
  CREB1 (129080390): cyclic AMP-responsive element-binding protein 1 isoform X1 [K05870]
  PTCH1 (129082371): protein patched homolog 1 isoform X1 [K06225]
  GLI3 (129063322): transcriptional activator GLI3 [K06230]
  HHIP (129062041): hedgehog-interacting protein isoform X1 [K06231]
  PPP1CB (129066652): serine/threonine-protein phosphatase PP1-beta catalytic subunit [K06269; EC 3.1.3.16]
  PPP1CA (129068538): serine/threonine-protein phosphatase PP1-alpha catalytic subunit [K06269; EC 3.1.3.16]
  PPP1CC (129087372): serine/threonine-protein phosphatase PP1-gamma catalytic subunit [K06269; EC 3.1.3.16]
  PPP1R12A (129075912): protein phosphatase 1 regulatory subunit 12A isoform X1 [K06270]
  LIPE (129066147): hormone-sensitive lipase isoform X1 [K07188; EC 3.1.1.79]
  PPARA (129077896): peroxisome proliferator-activated receptor alpha isoform X1 [K07294]
  RRAS (129082806): ras-related protein R-Ras [K07829]
  RRAS2 (129080543): ras-related protein R-Ras2 [K07830]
  RAP1B (129075864): ras-related protein Rap-1b [K07836]
  RAC2 (129071250): ras-related C3 botulinum toxin substrate 2 [K07860]
  RAC3 (129086649): ras-related C3 botulinum toxin substrate 3 isoform X1 [K07861]
  RAPGEF3 (129084894): Rap guanine nucleotide exchange factor 3 [K08014]
  ADCY1 (129068928): adenylate cyclase type 1 [K08041; EC 4.6.1.1]
  ADCY2 (129074539): adenylate cyclase type 2 isoform X1 [K08042; EC 4.6.1.1]
  ADCY3 (129067273): adenylate cyclase type 3 [K08043; EC 4.6.1.1]
  ADCY4 (129074168): adenylate cyclase type 4 [K08044; EC 4.6.1.1]
  ADCY5 (129071827): adenylate cyclase type 5 [K08045; EC 4.6.1.1]
  ADCY6 (129084881): adenylate cyclase type 6 [K08046; EC 4.6.1.1]
  ADCY7 (129068161): adenylate cyclase type 7 [K08047; EC 4.6.1.1]
  ADCY8 (129084082): adenylate cyclase type 8 [K08048; EC 4.6.1.1]
  ADCY9 (129083643): adenylate cyclase type 9 [K08049; EC 4.6.1.1]
  HCAR1 (129087144): hydroxycarboxylic acid receptor 1 [K08401]
  HCAR2 (129087186): hydroxycarboxylic acid receptor 2 [K08402]
  GPR119 (129073302): glucose-dependent insulinotropic receptor [K08424]
  129082926: lutropin subunit beta [K08521]
  CGA (129067135): glycoprotein hormones alpha chain [K08522]
  CREB5 (129063111): cyclic AMP-responsive element-binding protein 5 [K09047]
  CREB3L4 (129062388): LOW QUALITY PROTEIN: cyclic AMP-responsive element-binding protein 3-like protein 4 [K09048]
  CREB3L2 (129062851): cyclic AMP-responsive element-binding protein 3-like protein 2 isoform X1 [K09048]
  CREB3L3 (129078156): cyclic AMP-responsive element-binding protein 3-like protein 3 isoform X1 [K09048]
  CREB3 (129079431): cyclic AMP-responsive element-binding protein 3 isoform X1 [K09048]
  CREB3L1 (129081516): cyclic AMP-responsive element-binding protein 3-like protein 1 [K09048]
  SUCNR1 (129073041): LOW QUALITY PROTEIN: succinate receptor 1 [K10042]
  129067027: adenylate cyclase 10 [K11265; EC 4.6.1.1]
  ADCY10 (129081909): adenylate cyclase type 10 [K11265; EC 4.6.1.1]
  TNNI3 (129082456): troponin I, cardiac muscle [K12044]
  NPR1 (129062087): atrial natriuretic peptide receptor 1 [K12323; EC 4.6.1.2]
  NPPA (129075595): natriuretic peptides A [K12334]
  ARAP3 (129066592): Arf-GAP with Rho-GAP domain, ANK repeat and PH domain-containing protein 3 [K12490]
  MYL9 (129070464): myosin regulatory light polypeptide 9 [K12755]
  129083566: myosin regulatory light polypeptide 9-like isoform X1 [K12755]
  PDE4A (129061512): cAMP-specific 3',5'-cyclic phosphodiesterase 4A isoform X1 [K13293; EC 3.1.4.53]
  PDE4B (129071182): cAMP-specific 3',5'-cyclic phosphodiesterase 4B isoform X1 [K13293; EC 3.1.4.53]
  PDE4D (129074562): cAMP-specific 3',5'-cyclic phosphodiesterase 4D isoform X1 [K13293; EC 3.1.4.53]
  PDE4C (129074844): cAMP-specific 3',5'-cyclic phosphodiesterase 4C isoform X1 [K13293; EC 3.1.4.53]
  PDE3B (129080538): cGMP-inhibited 3',5'-cyclic phosphodiesterase 3B isoform X1 [K13296; EC 3.1.4.17]
  FXYD1 (129083078): phospholemman isoform X1 [K13360]
  PPP1R1B (129087055): protein phosphatase 1 regulatory subunit 1B [K15494]
  ORAI1 (129087147): calcium release-activated calcium channel protein 1 [K16056]
  EDN1 (129085662): endothelin-1 [K16366]
  GLI1 (129076025): zinc finger protein GLI1 isoform X1 [K16797]
  ROCK2 (129067577): rho-associated protein kinase 2 isoform X1 [K17388; EC 2.7.11.39]
  SOX9 (129070248): transcription factor SOX9 (SOX group E) [K18435]
  PDE10A (129088200): cAMP and cAMP-inhibited cGMP 3',5'-cyclic phosphodiesterase 10A isoform X1 [K18438; EC 3.1.4.17, 3.1.4.35]
  PDE3A (129084989): cGMP-inhibited 3',5'-cyclic phosphodiesterase 3A [K19021; EC 3.1.4.17]
  POPDC1 (129067668): blood vessel epicardial substance [K21108]
  GPHA2 (129068592): glycoprotein hormone alpha-2 [K25483]
  GPHB5 (129065761): glycoprotein hormone beta-5 [K25484]
  POPDC2 (129069643): popeye domain-containing protein 2 [K26206]
  POPDC3 (129067156): popeye domain-containing protein 3 [K26207]
